Purine and Pyrimidine Biosynthesis in Crenotalea thermophila DSM 14807
Subsystem of EMBL GEMs Crenotalea thermophila DSM 14807, a genome-scale metabolic model of Crenotalea thermophila DSM 14807. It holds 23 reactions and 23 genes.
The model file names no subsystems; reactions are grouped by the subsystem or pathway that their identifiers have in BiGG, VMH, KEGG or MetaCyc, so a group may be only a fragment of its pathway.

1. Adenylosuccinate synthase, EC 6.3.4.4
   L-Aspartate + GTP + IMP → N6-(1,2-Dicarboxyethyl)-AMP + GDP + 2 H+ + Phosphate  (cytosol)
   Genes: WP_092457388.1

2. Adenylsuccinate lyase, EC 4.3.2.2
   N6-(1,2-Dicarboxyethyl)-AMP ⇌ AMP + Fumarate  (cytosol)
   Genes: WP_092456719.1

3. Adenylosuccinate lyase, EC 4.3.2.2
   (S)-2-[5-Amino-1-(5-phospho-D-ribosyl)imidazole-4-carboxamido]succinate ⇌ 5-Amino-1-(5-Phospho-D-ribosyl)imidazole-4-carboxamide + Fumarate  (cytosol)
   Genes: WP_092456719.1

4. Phosphoribosylaminoimidazolecarboxamide formyltransferase, EC 2.1.2.3
   10-Formyltetrahydrofolate + 5-Amino-1-(5-Phospho-D-ribosyl)imidazole-4-carboxamide ⇌ 5-Formamido-1-(5-phospho-D-ribosyl)imidazole-4-carboxamide + 5,6,7,8-Tetrahydrofolate  (cytosol)
   Genes: WP_092458902.1

5. IMP cyclohydrolase, EC 3.5.4.10
   H2O + IMP ⇌ 5-Formamido-1-(5-phospho-D-ribosyl)imidazole-4-carboxamide  (cytosol)
   Genes: WP_092458902.1

6. Phosphoribosylglycinamide formyltransferase, EC 2.1.2.2
   10-Formyltetrahydrofolate + N1-(5-Phospho-D-ribosyl)glycinamide ⇌ N2-Formyl-N1-(5-phospho-D-ribosyl)glycinamide + H+ + 5,6,7,8-Tetrahydrofolate  (cytosol)
   Genes: WP_092459121.1

7. Phosphoribosylformylglycinamidine synthase, EC 6.3.5.3
   ATP + N2-Formyl-N1-(5-phospho-D-ribosyl)glycinamide + L-Glutamine + H2O → ADP + 2-(Formamido)-N1-(5-phospho-D-ribosyl)acetamidine + L-Glutamate + H+ + Phosphate  (cytosol)
   Genes: WP_092456158.1 or WP_092460885.1

8. Phosphoribosylaminoimidazole synthase, EC 6.3.3.1
   ATP + 2-(Formamido)-N1-(5-phospho-D-ribosyl)acetamidine → ADP + 5-amino-1-(5-phospho-D-ribosyl)imidazole + 2 H+ + Phosphate  (cytosol)
   Genes: WP_092459880.1

9. Aspartate carbamoyltransferase, EC 2.1.3.2
   L-Aspartate + Carbamoyl phosphate → N-Carbamoyl-L-aspartate + H+ + Phosphate  (cytosol)
   Genes: WP_092456989.1

10. Dihydroorotase, EC 3.5.2.3
   (S)-Dihydroorotate + H2O ⇌ N-Carbamoyl-L-aspartate + H+  (cytosol)
   Genes: WP_092457509.1 or WP_092460857.1 or WP_092460977.1

11. CTP synthase (glutamine), EC 6.3.4.2
   ATP + L-Glutamine + H2O + UTP → ADP + CTP + L-Glutamate + 2 H+ + Phosphate  (cytosol)
   Genes: WP_092460115.1

12. Dihydoorotic acid dehydrogenase (quinone8)
   (S)-Dihydroorotate + Ubiquinone-8 → Orotate + Ubiquinol-8  (cytosol)
   Genes: WP_092458109.1

13. Orotate phosphoribosyltransferase, EC 2.4.2.10
   Orotidine 5'-phosphate + Diphosphate ⇌ Orotate + 5-Phospho-alpha-D-ribose 1-diphosphate  (cytosol)
   Genes: WP_092460723.1

14. Glutamine phosphoribosyldiphosphate amidotransferase, EC 2.4.2.14
   L-Glutamine + H2O + 5-Phospho-alpha-D-ribose 1-diphosphate → L-Glutamate + Diphosphate + 5-Phospho-beta-D-ribosylamine  (cytosol)
   Genes: WP_092458705.1

15. Phosphoribosylglycinamide synthase, EC 6.3.4.13
   ATP + Glycine + 5-Phospho-beta-D-ribosylamine ⇌ ADP + N1-(5-Phospho-D-ribosyl)glycinamide + H+ + Phosphate  (cytosol)
   Genes: WP_092457685.1

16. Dihydroorotic acid (menaquinone-8)
   (S)-Dihydroorotate + Menaquinone 8 → Menaquinol 8 + Orotate  (cytosol)
   Genes: WP_092458109.1

17. Dihydoorotic acid dehydrogenase  irreversible, EC 1.3.99.11
   (S)-Dihydroorotate + O2 → Hydrogen peroxide + Orotate  (cytosol)
   Genes: WP_092458109.1

18. IMP dehydrogenase, EC 1.1.1.205
   H2O + IMP + Nicotinamide adenine dinucleotide → H+ + Nicotinamide adenine dinucleotide - reduced + Xanthosine 5'-phosphate  (cytosol)
   Genes: WP_092457362.1 or WP_092459362.1

19. GMP synthase, EC 6.3.5.2
   ATP + Ammonium + Xanthosine 5'-phosphate → AMP + GMP + 2 H+ + Diphosphate  (cytosol)
   Genes: WP_092457055.1 or WP_092458680.1

20. Guanylate kinase  GMPdATP, EC 2.7.4.8
   DATP + GMP ⇌ DADP + GDP  (cytosol)
   Genes: WP_092458780.1

21. GMP synthase, EC 6.3.5.2
   ATP + L-Glutamine + H2O + Xanthosine 5'-phosphate → AMP + L-Glutamate + GMP + 2 H+ + Diphosphate  (cytosol)
   Genes: WP_092457055.1 or WP_092458680.1

22. Orotidine-5'-phosphate decarboxylase, EC 4.1.1.23
   H+ + Orotidine 5'-phosphate → CO2 + UMP  (cytosol)
   Genes: WP_092460592.1

23. Phosphoribosylaminoimidazolesuccinocarboxamide synthase, EC 6.3.2.6
   5-amino-1-(5-phospho-D-ribosyl)imidazole-4-carboxylate + L-Aspartate + ATP → (S)-2-[5-Amino-1-(5-phospho-D-ribosyl)imidazole-4-carboxamido]succinate + ADP + H+ + Phosphate  (cytosol)
   Genes: WP_092456956.1